Organism: Planomonospora parontospora subsp. sphaerica. Proteins placed by automatic annotation (unreviewed entries).

Sub-pathway: L-homoserine from L-aspartate
Step 1 of 3: aspartate kinase (EC 2.7.2.4). Genes: PS9374_04873 (A0A171DK52)
  L-aspartate + ATP = 4-phospho-L-aspartate + ADP [RHEA:23776]
Step 2 of 3: aspartate-semialdehyde dehydrogenase (EC 1.2.1.11). Genes: asd (PS9374_04874, A0A171DK53)
  L-aspartate 4-semialdehyde + phosphate + NADP(+) = 4-phospho-L-aspartate + NADPH + H(+) [RHEA:24284]
Step 3 of 3: homoserine dehydrogenase (EC 1.1.1.3). Genes: PS9374_01030 (A0A161LIR0)
  L-homoserine + NAD(+) = L-aspartate 4-semialdehyde + NADH + H(+) [RHEA:15757]
  L-homoserine + NADP(+) = L-aspartate 4-semialdehyde + NADPH + H(+) [RHEA:15761]

Sub-pathway: L-methionine from L-homocysteine (MetH route)
Step 1 of 1: methionine synthase (EC 2.1.1.13). Genes: PS9374_04318 (A0A161MC36)
  (6S)-5-methyl-5,6,7,8-tetrahydrofolate + L-homocysteine = (6S)-5,6,7,8-tetrahydrofolate + L-methionine [RHEA:11172]

Not placed at a step:
Other members. Genes: PS9374_03519 (A0A171D9X0)

Pathway: L-methionine biosynthesis via de novo pathway (amino-acid biosynthesis) in Planomonospora parontospora subsp. sphaerica.
